Pathway: Polyketide sugar unit biosynthesis - Nonlabens marinus
KEGG pathway nmf00523
Organism: Nonlabens marinus (Prokaryotes > Bacteria > Bacteroidota > Nonlabens)
Derived from the reference map by orthology, which does not show that the pathway is active here.
Only part of this genome's gene assignments is listed here.
Class: Metabolism > Metabolism of terpenoids and polyketides

[dTDP-L-Rha biosynthesis, Glc-1P => dTDP-L-Rha (module M00793, complete in this genome)]
(1) D-Glucose 1-phosphate => dTDP-glucose. Reaction R02328.
(2) dTDP-glucose => dTDP-4-oxo-6-deoxy-D-glucose. Reaction R06513.
(3) dTDP-4-oxo-6-deoxy-D-glucose <=> dTDP-4-dehydro-beta-L-rhamnose (R06514, EC 5.1.3.13). Catalysed by dTDP-4-dehydrorhamnose 3,5-epimerase: NMS_2743.
(4) dTDP-4-dehydro-beta-L-rhamnose => dTDP-L-rhamnose. dTDP-L-rhamnose + NADP+ <=> dTDP-4-dehydro-beta-L-rhamnose + NADPH + H+ (R02777, EC 1.1.1.133). Catalysed by dTDP-4-dehydrorhamnose reductase: NMS_0846.

[Modules complete in this genome]
  dTDP-L-Rha biosynthesis, Glc-1P => dTDP-L-Rha (M00793)
